AGORA2 Bifidobacterium adolescentis ERR2221193: Inositol phosphate metabolism
Organism: Bifidobacterium adolescentis ERR2221193
4 reactions and 2 genes.

1. Myo-inositol-1-phosphate isomerase (MI1PI), EC 5.5.1.4
   1D-myo-inositol 1-phosphate(2-) ⇌ D-Glucose 6-phosphate  (cytosol)
   Genes: ERR2221193.contigs.RAST.CDS.3789

2. Myo-Inositol 1-Phosphatase (MI1PP), EC 3.1.3.25
   Water + 1D-myo-inositol 1-phosphate(2-) → myo-inositol + hydrogenphosphate  (cytosol)
   Genes: ERR2221193.contigs.RAST.CDS.3363

3. Myo-Inositol 3-Phosphatase (MI3PP), EC 3.1.3.25
   Water + 1D-myo-inositol 3-phosphate(2-) → myo-inositol + hydrogenphosphate  (cytosol)
   Genes: ERR2221193.contigs.RAST.CDS.3363

4. Myo-Inositol 4-Phosphatase (MI4PP), EC 3.1.3.25
   Water + 1D-myo-inositol 4-phosphate(2-) → myo-inositol + hydrogenphosphate  (cytosol)
   Genes: ERR2221193.contigs.RAST.CDS.3363

Genes: ERR2221193.contigs.RAST.CDS.3789, ERR2221193.contigs.RAST.CDS.3363